Glutathione biosynthesis in Methylobacterium oryzihabitans

Class: Sulfur metabolism. Proteins placed by automatic annotation (unreviewed entries).

Sub-pathway: glutathione from L-cysteine and L-glutamate
Step 2 of 2: glutathione synthase (EC 6.3.2.3). Genes: gshB (EOE48_17405, A0A3S2V7A1)
  gamma-L-glutamyl-L-cysteine + glycine + ATP = glutathione + ADP + phosphate + H(+) [RHEA:13557]
